A KEGG organism pathway
Organism: Corynebacterium lujinxingii (Prokaryotes > Bacteria > Actinomycetota > Corynebacterium)
Derived from the reference map by orthology, which does not show that the pathway is active here.

Reaction sequence 1:
1) 5-Phospho-alpha-D-ribose 1-diphosphate + L-Glutamine => 5-Phosphoribosylamine. 5-Phosphoribosylamine + Diphosphate + L-Glutamate <=> L-Glutamine + 5-Phospho-alpha-D-ribose 1-diphosphate + H2O (R01072, EC 2.4.2.14). Catalysed by amidophosphoribosyltransferase: IAU68_09630.
2) 5-Phosphoribosylamine => 5'-Phosphoribosylglycinamide. ATP + 5-Phosphoribosylamine + Glycine <=> ADP + Orthophosphate + 5'-Phosphoribosylglycinamide (R04144, EC 6.3.4.13). Catalysed by phosphoribosylamine---glycine ligase: purD (IAU68_09720).
3) 5'-Phosphoribosylglycinamide => 5'-Phosphoribosyl-N-formylglycinamide. 10-Formyltetrahydrofolate + 5'-Phosphoribosylglycinamide <=> Tetrahydrofolate + 5'-Phosphoribosyl-N-formylglycinamide (R04325, EC 2.1.2.2). Catalysed by phosphoribosylglycinamide formyltransferase 1: IAU68_03105. Alternatively: Formate + ATP + 5'-Phosphoribosylglycinamide <=> ADP + Orthophosphate + 5'-Phosphoribosyl-N-formylglycinamide (R06974, EC 6.3.1.21). Catalysed by phosphoribosylglycinamide formyltransferase 2: IAU68_10205.
4) 5'-Phosphoribosyl-N-formylglycinamide => 2-(Formamido)-N1-(5'-phosphoribosyl)acetamidine. ATP + 5'-Phosphoribosyl-N-formylglycinamide + L-Glutamine + H2O <=> ADP + Orthophosphate + 2-(Formamido)-N1-(5'-phosphoribosyl)acetamidine + L-Glutamate (R04463, EC 6.3.5.3). Catalysed by phosphoribosylformylglycinamidine synthase subunit PurS: purS (IAU68_09655); phosphoribosylformylglycinamidine synthase subunit PurQ / glutaminase: purQ (IAU68_09650); phosphoribosylformylglycinamidine synthase subunit PurL: purL (IAU68_09645).
5) 2-(Formamido)-N1-(5'-phosphoribosyl)acetamidine => Aminoimidazole ribotide. ATP + 2-(Formamido)-N1-(5'-phosphoribosyl)acetamidine <=> ADP + Orthophosphate + Aminoimidazole ribotide (R04208, EC 6.3.3.1). Catalysed by phosphoribosylformylglycinamidine cyclo-ligase: IAU68_09625.
6) Aminoimidazole ribotide => 5-Carboxyamino-1-(5-phospho-D-ribosyl)imidazole. ATP + Aminoimidazole ribotide + HCO3- <=> ADP + Orthophosphate + 5-Carboxyamino-1-(5-phospho-D-ribosyl)imidazole (R07404, EC 6.3.4.18). Catalysed by 5-(carboxyamino)imidazole ribonucleotide synthase: IAU68_02320.
7) 5-Carboxyamino-1-(5-phospho-D-ribosyl)imidazole <=> 1-(5-Phospho-D-ribosyl)-5-amino-4-imidazolecarboxylate (R07405, EC 5.4.99.18). Catalysed by 5-(carboxyamino)imidazole ribonucleotide mutase: purE (IAU68_02325).
8) 1-(5-Phospho-D-ribosyl)-5-amino-4-imidazolecarboxylate <=> 1-(5'-Phosphoribosyl)-5-amino-4-(N-succinocarboxamide)-imidazole. ATP + 1-(5-Phospho-D-ribosyl)-5-amino-4-imidazolecarboxylate + L-Aspartate <=> ADP + Orthophosphate + 1-(5'-Phosphoribosyl)-5-amino-4-(N-succinocarboxamide)-imidazole (R04591, EC 6.3.2.6). Catalysed by phosphoribosylaminoimidazole-succinocarboxamide synthase: IAU68_09705.
9) 1-(5'-Phosphoribosyl)-5-amino-4-(N-succinocarboxamide)-imidazole <=> 1-(5'-Phosphoribosyl)-5-amino-4-imidazolecarboxamide. 1-(5'-Phosphoribosyl)-5-amino-4-(N-succinocarboxamide)-imidazole <=> Fumarate + 1-(5'-Phosphoribosyl)-5-amino-4-imidazolecarboxamide (R04559, EC 4.3.2.2). Catalysed by adenylosuccinate lyase: IAU68_09715.
10) 1-(5'-Phosphoribosyl)-5-amino-4-imidazolecarboxamide => 1-(5'-Phosphoribosyl)-5-formamido-4-imidazolecarboxamide. 10-Formyltetrahydrofolate + 1-(5'-Phosphoribosyl)-5-amino-4-imidazolecarboxamide <=> Tetrahydrofolate + 1-(5'-Phosphoribosyl)-5-formamido-4-imidazolecarboxamide (R04560, EC 2.1.2.3). Catalysed by phosphoribosylaminoimidazolecarboxamide formyltransferase / IMP cyclohydrolase: purH (IAU68_03110).
11) 1-(5'-Phosphoribosyl)-5-formamido-4-imidazolecarboxamide <=> IMP. IMP + H2O <=> 1-(5'-Phosphoribosyl)-5-formamido-4-imidazolecarboxamide (R01127, EC 3.5.4.10). Catalysed by phosphoribosylaminoimidazolecarboxamide formyltransferase / IMP cyclohydrolase: purH.

Reaction sequence 2:
1) IMP => Xanthosine 5'-phosphate. IMP + NAD+ + H2O <=> Xanthosine 5'-phosphate + NADH + H+ (R01130, EC 1.1.1.205). Catalysed by IMP dehydrogenase: guaB (IAU68_01995), IAU68_02000.
2) Xanthosine 5'-phosphate => GMP. ATP + Xanthosine 5'-phosphate + Ammonia <=> AMP + Diphosphate + GMP (R01230, EC 6.3.5.2). Catalysed by GMP synthase (glutamine-hydrolysing): guaA (IAU68_02010), IAU68_06085. Alternatively: ATP + Xanthosine 5'-phosphate + L-Glutamine + H2O <=> AMP + Diphosphate + GMP + L-Glutamate (R01231, EC 6.3.5.2). Catalysed by GMP synthase (glutamine-hydrolysing): guaA, IAU68_06085.
3) GMP <=> GDP. ATP + GMP <=> ADP + GDP (R00332, EC 2.7.4.8). Catalysed by guanylate kinase: gmk (IAU68_06330).
4) GDP <=> GTP. ATP + GDP <=> ADP + GTP (R00330, EC 2.7.4.6). Catalysed by nucleoside-diphosphate kinase: ndk (IAU68_08965).

Reaction sequence 3:
1) IMP => N6-(1,2-Dicarboxyethyl)-AMP. GTP + IMP + L-Aspartate <=> GDP + Orthophosphate + N6-(1,2-Dicarboxyethyl)-AMP (R01135, EC 6.3.4.4). Catalysed by adenylosuccinate synthase: IAU68_10225.
2) N6-(1,2-Dicarboxyethyl)-AMP => AMP. N6-(1,2-Dicarboxyethyl)-AMP <=> Fumarate + AMP (R01083, EC 4.3.2.2). Catalysed by adenylosuccinate lyase: IAU68_09715.
3) AMP <=> ADP. ATP + AMP <=> 2 ADP (R00127, EC 2.7.4.3). Catalysed by adenylate kinase: IAU68_01795.
4) ADP <=> ATP. ATP + NDP <=> ADP + Nucleoside triphosphate (R00331, EC 2.7.4.6). Catalysed by nucleoside-diphosphate kinase: ndk.

Reaction sequence 4:
1) ADP => dADP. dADP + Thioredoxin disulfide + H2O <=> Thioredoxin + ADP (R02017, EC 1.17.4.1). Catalysed by ribonucleoside-diphosphate reductase alpha chain: nrdE (IAU68_09370); ribonucleoside-diphosphate reductase beta chain: nrdF (IAU68_09360).
2) dADP <=> dATP. ATP + dADP <=> ADP + dATP (R01137, EC 2.7.4.6). Catalysed by nucleoside-diphosphate kinase: ndk.
3) New starting compound: GDP => dGDP. dGDP + Thioredoxin disulfide + H2O <=> GDP + Thioredoxin (R02019, EC 1.17.4.1). Catalysed by ribonucleoside-diphosphate reductase alpha chain: nrdE; ribonucleoside-diphosphate reductase beta chain: nrdF.
4) dGDP <=> dGTP. ATP + dGDP <=> ADP + dGTP (R01857, EC 2.7.4.6). Catalysed by nucleoside-diphosphate kinase: ndk.
5) New starting compound: CDP => dCDP. dCDP + Thioredoxin disulfide + H2O <=> Thioredoxin + CDP (R02024, EC 1.17.4.1). Catalysed by ribonucleoside-diphosphate reductase alpha chain: nrdE; ribonucleoside-diphosphate reductase beta chain: nrdF.
6) dCDP => dCTP. ATP + dCDP <=> ADP + dCTP (R02326, EC 2.7.4.6). Catalysed by nucleoside-diphosphate kinase: ndk.
7) New starting compound: UDP => dUDP. dUDP + Thioredoxin disulfide + H2O <=> Thioredoxin + UDP (R02018, EC 1.17.4.1). Catalysed by ribonucleoside-diphosphate reductase alpha chain: nrdE; ribonucleoside-diphosphate reductase beta chain: nrdF.
8) dUDP => dUTP. ATP + dUDP <=> ADP + dUTP (R02331, EC 2.7.4.6). Catalysed by nucleoside-diphosphate kinase: ndk.

Reaction sequence 5 (genes listed for only part of it):
1) AMP => IMP. Reaction R00181. No gene is listed for this step.
2) IMP => Inosine. IMP + H2O <=> Inosine + Orthophosphate (R01126, EC 3.1.3.5). Catalysed by 5'-nucleotidase: IAU68_04325, IAU68_06495; 5'-nucleotidase: IAU68_08355.
3) From the substrate of step 1: AMP => Adenosine. AMP + H2O <=> Adenosine + Orthophosphate (R00183, EC 3.1.3.5). Catalysed by 5'-nucleotidase: IAU68_04325, IAU68_06495; 5'-nucleotidase: IAU68_08355.
4) Adenosine => Inosine. Adenosine + H2O <=> Inosine + Ammonia (R01560, EC 3.5.4.4). Catalysed by purine-nucleoside/S-methyl-5'-thioadenosine phosphorylase / adenosine deaminase: pgeF (IAU68_07930).
5) Inosine <=> Hypoxanthine. Inosine + Orthophosphate <=> Hypoxanthine + alpha-D-Ribose 1-phosphate (R01863, EC 2.4.2.1). Catalysed by purine-nucleoside/S-methyl-5'-thioadenosine phosphorylase / adenosine deaminase: pgeF.
6) Hypoxanthine => Xanthine. Reaction R01768 or R01769. No gene is listed for this step.
7) Xanthine => Urate. Reaction R02103 or R02107. No gene is listed for this step.

Reaction sequence 6 (genes listed for only part of it):
1) GMP => Guanosine. GMP + H2O <=> Guanosine + Orthophosphate (R01227, EC 3.1.3.5). Catalysed by 5'-nucleotidase: IAU68_04325, IAU68_06495; 5'-nucleotidase: IAU68_08355.
2) Guanosine <=> Guanine. Guanosine + Orthophosphate <=> Guanine + alpha-D-Ribose 1-phosphate (R02147, EC 2.4.2.1). Catalysed by purine-nucleoside/S-methyl-5'-thioadenosine phosphorylase / adenosine deaminase: pgeF.
3) Guanine => Xanthine. Reaction R01676. No gene is listed for this step.
4) Xanthine => Urate. Reaction R02103 or R02107. No gene is listed for this step.

Further reactions:
D-Ribose 5-phosphate => 5-Phospho-alpha-D-ribose 1-diphosphate. ATP + D-Ribose 5-phosphate <=> AMP + 5-Phospho-alpha-D-ribose 1-diphosphate (R01049, EC 2.7.6.1). Catalysed by ribose-phosphate pyrophosphokinase: IAU68_03525.
1-(5'-Phosphoribosyl)-5-amino-4-imidazolecarboxamide <=> 5-Amino-4-imidazolecarboxyamide. 1-(5'-Phosphoribosyl)-5-amino-4-imidazolecarboxamide + Diphosphate <=> 5-Amino-4-imidazolecarboxyamide + 5-Phospho-alpha-D-ribose 1-diphosphate (R04378, EC 2.4.2.7). Catalysed by adenine phosphoribosyltransferase: IAU68_06505.
AMP => Adenine. AMP + H2O <=> Adenine + D-Ribose 5-phosphate (R00182, EC 3.2.2.4). Catalysed by AMP nucleosidase: amn (IAU68_00275).
Hypoxanthine => IMP. IMP + Diphosphate <=> Hypoxanthine + 5-Phospho-alpha-D-ribose 1-diphosphate (R01132, EC 2.4.2.8). Catalysed by hypoxanthine phosphoribosyltransferase: hpt (IAU68_09955).
dAMP <=> dADP. ATP + dAMP <=> ADP + dADP (R01547, EC 2.7.4.3). Catalysed by adenylate kinase: IAU68_01795.
dAMP <=> Deoxyadenosine. dAMP + H2O <=> Deoxyadenosine + Orthophosphate (R02088, EC 3.1.3.5). Catalysed by 5'-nucleotidase: IAU68_04325, IAU68_06495; 5'-nucleotidase: IAU68_08355.
AMP <=> Adenine. AMP + Diphosphate <=> Adenine + 5-Phospho-alpha-D-ribose 1-diphosphate (R00190, EC 2.4.2.7). Catalysed by adenine phosphoribosyltransferase: IAU68_06505.
Inosine => Hypoxanthine. Inosine + H2O <=> Hypoxanthine + D-Ribose (R01770, EC 3.2.2.1, 3.2.2.2). Catalysed by purine nucleosidase: IAU68_04675; inosine/uridine nucleosidase: IAU68_08395.
Adenosine => Adenine. Adenosine + H2O <=> Adenine + D-Ribose (R01245, EC 3.2.2.1). Catalysed by purine nucleosidase: IAU68_04675.
Adenosine <=> Adenine. Adenosine + Orthophosphate <=> Adenine + alpha-D-Ribose 1-phosphate (R01561, EC 2.4.2.1). Catalysed by purine-nucleoside/S-methyl-5'-thioadenosine phosphorylase / adenosine deaminase: pgeF.
Xanthine => Xanthosine 5'-phosphate. Xanthosine 5'-phosphate + Diphosphate <=> Xanthine + 5-Phospho-alpha-D-ribose 1-diphosphate (R02142, EC 2.4.2.8). Catalysed by hypoxanthine phosphoribosyltransferase: hpt.
Xanthosine 5'-phosphate => Xanthosine. Xanthosine 5'-phosphate + H2O <=> Xanthosine + Orthophosphate (R02719, EC 3.1.3.5). Catalysed by 5'-nucleotidase: IAU68_04325, IAU68_06495; 5'-nucleotidase: IAU68_08355.
Xanthosine => Xanthine. Xanthosine + H2O <=> Xanthine + D-Ribose (R02143, EC 3.2.2.1). Catalysed by purine nucleosidase: IAU68_04675.
ADP => P1,P4-Bis(5'-adenosyl)tetraphosphate. ADP + ATP <=> Orthophosphate + P1,P4-Bis(5'-adenosyl)tetraphosphate (R00126, EC 2.7.7.53). Catalysed by ATP adenylyltransferase: IAU68_06570.
ATP => 3',5'-Cyclic AMP. ATP <=> 3',5'-Cyclic AMP + Diphosphate (R00089, EC 4.6.1.1). Catalysed by adenylate cyclase: IAU68_00910.
Guanosine => Guanine. Guanosine + H2O <=> Guanine + D-Ribose (R01677, EC 3.2.2.1). Catalysed by purine nucleosidase: IAU68_04675.
Guanine => GMP. GMP + Diphosphate <=> Guanine + 5-Phospho-alpha-D-ribose 1-diphosphate (R01229, EC 2.4.2.8). Catalysed by hypoxanthine phosphoribosyltransferase: hpt.
dGTP => dGMP. dGTP + H2O <=> dGMP + Diphosphate (R01855, EC 3.6.1.-). Catalysed by XTP/dITP diphosphohydrolase: rdgB (IAU68_09300).
dGMP <=> Deoxyguanosine. dGMP + H2O <=> Deoxyguanosine + Orthophosphate (R01968, EC 3.1.3.5). Catalysed by 5'-nucleotidase: IAU68_04325, IAU68_06495; 5'-nucleotidase: IAU68_08355.
dGMP <=> dGDP. ATP + dGMP <=> ADP + dGDP (R02090, EC 2.7.4.8). Catalysed by guanylate kinase: gmk.
N6-Succino-2-amino-2'-deoxyadenylate => dZMP. N6-Succino-2-amino-2'-deoxyadenylate <=> dZMP + Fumarate (R12851, EC 4.3.2.2). Catalysed by adenylosuccinate lyase: IAU68_09715.
dZMP => dZDP. dZMP + ATP <=> dZDP + ADP (R12852, EC 2.7.4.8). Catalysed by guanylate kinase: gmk.
dZDP => dZTP. dZDP + ATP <=> dZTP + ADP (R12853, EC 2.7.4.6). Catalysed by nucleoside-diphosphate kinase: ndk.
dGTP => Deoxyguanosine. dGTP + H2O <=> Deoxyguanosine + Triphosphate (R01856, EC 3.1.5.1). Catalysed by dGTPase: IAU68_08650.
GTP => Guanosine 3'-diphosphate 5'-triphosphate. ATP + GTP <=> AMP + Guanosine 3'-diphosphate 5'-triphosphate (R00429, EC 2.7.6.5). Catalysed by GTP diphosphokinase / guanosine-3',5'-bis(diphosphate) 3'-diphosphatase: IAU68_06500.
Guanosine 3'-diphosphate 5'-triphosphate <=> Guanosine 3',5'-bis(diphosphate). Guanosine 3'-diphosphate 5'-triphosphate + H2O <=> Guanosine 3',5'-bis(diphosphate) + Orthophosphate (R03409, EC 3.6.1.11, 3.6.1.40). Catalysed by exopolyphosphatase / guanosine-5'-triphosphate,3'-diphosphate pyrophosphatase: IAU68_01120, IAU68_08560.
Guanosine 3',5'-bis(diphosphate) <=> GDP. Guanosine 3',5'-bis(diphosphate) + H2O <=> GDP + Diphosphate (R00336, EC 3.1.7.2). Catalysed by GTP diphosphokinase / guanosine-3',5'-bis(diphosphate) 3'-diphosphatase: IAU68_06500.
GTP => 3',5'-Cyclic GMP. GTP <=> 3',5'-Cyclic GMP + Diphosphate (R00434, EC 4.6.1.1). Catalysed by adenylate cyclase: IAU68_00910.
IDP <=> ITP. ATP + IDP <=> ADP + ITP (R00722, EC 2.7.4.6). Catalysed by nucleoside-diphosphate kinase: ndk.
ITP => IMP. ITP + H2O <=> IMP + Diphosphate (R00720, EC 3.6.1.66). Catalysed by XTP/dITP diphosphohydrolase: rdgB.
alpha-D-Ribose 1-phosphate <=> D-Ribose 5-phosphate (R01057, EC 5.4.2.2). Catalysed by phosphoglucomutase: IAU68_09435.
XTP => Xanthosine 5'-phosphate. XTP + H2O <=> Xanthosine 5'-phosphate + Diphosphate (R02720, EC 3.6.1.66). Catalysed by XTP/dITP diphosphohydrolase: rdgB.
dIDP <=> dITP. ATP + dIDP <=> ADP + dITP (R03530, EC 2.7.4.6). Catalysed by nucleoside-diphosphate kinase: ndk.
dITP => 2'-Deoxyinosine 5'-phosphate. dITP + H2O <=> 2'-Deoxyinosine 5'-phosphate + Diphosphate (R03531, EC 3.6.1.66). Catalysed by XTP/dITP diphosphohydrolase: rdgB.
Sulfate => Adenylyl sulfate. ATP + Sulfate <=> Diphosphate + Adenylyl sulfate (R00529, EC 2.7.7.4). Catalysed by sulfate adenylyltransferase subunit 1: IAU68_10380; sulfate adenylyltransferase subunit 2: IAU68_10385.
Adenylyl sulfate => P1,P4-Bis(5'-adenosyl)tetraphosphate. Adenylyl sulfate + ATP <=> Sulfate + P1,P4-Bis(5'-adenosyl)tetraphosphate (R01618, EC 2.7.7.53). Catalysed by ATP adenylyltransferase: IAU68_06570.

The pathway described above: Purine metabolism - Corynebacterium lujinxingii
KEGG pathway cluj00230
Class: Metabolism > Nucleotide metabolism

Modules complete in this genome:
De novo purine biosynthesis, PRPP + glutamine => IMP (M00048)
Adenine ribonucleotide biosynthesis, IMP => ADP,ATP (M00049)
Guanine ribonucleotide biosynthesis, IMP => GDP,GTP (M00050)
Deoxyribonucleotide biosynthesis, ADP/GDP/CDP/UDP => dATP/dGTP/dCTP/dUTP (M00053)
PRPP biosynthesis, ribose-5P => PRPP (M00005)
